A KEGG organism pathway
Organism: Mumia qirimensis (Prokaryotes > Bacteria > Actinomycetota > Mumia)
Genes are placed on KEGG's reference pathway by orthology. The organism may not use every step.
Only part of this genome's gene assignments is listed here.

Reactions:
* Isochorismate => 2-Succinyl-5-enolpyruvyl-6-hydroxy-3-cyclohexene-1-carboxylate. Isochorismate + 2-Oxoglutarate <=> 2-Succinyl-5-enolpyruvyl-6-hydroxy-3-cyclohexene-1-carboxylate + CO2 (R08165, EC 2.2.1.9). Catalysed by 2-succinyl-5-enolpyruvyl-6-hydroxy-3-cyclohexene-1-carboxylate synthase: menD (AB3M34_19200).
* 2-Succinylbenzoyl-CoA <=> 1,4-Dihydroxy-2-naphthoyl-CoA. 2-Succinylbenzoyl-CoA <=> 1,4-Dihydroxy-2-naphthoyl-CoA + H2O (R07263, EC 4.1.3.36). Catalysed by naphthoate synthase: menB (AB3M34_02840).
* 1,4-Dihydroxy-2-naphthoyl-CoA => 1,4-Dihydroxy-2-naphthoate. 1,4-Dihydroxy-2-naphthoyl-CoA + H2O <=> 1,4-Dihydroxy-2-naphthoate + CoA (R07262, EC 3.1.2.28). Catalysed by 1,4-dihydroxy-2-naphthoyl-CoA hydrolase: AB3M34_21205.
* 6-Amino-6-deoxyfutalosine => Futalosine. 6-Amino-6-deoxyfutalosine + H2O <=> Futalosine + Ammonia (R10695, EC 3.5.4.40). Catalysed by aminodeoxyfutalosine deaminase: add (AB3M34_11340).
* 3-(4-Hydroxyphenyl)pyruvate => Homogentisate. 3-(4-Hydroxyphenyl)pyruvate + Oxygen <=> Homogentisate + CO2 (R02521, EC 1.13.11.27). Catalysed by 4-hydroxyphenylpyruvate dioxygenase: hppD (AB3M34_15150).

Name of this pathway: Ubiquinone and other terpenoid-quinone biosynthesis - Mumia qirimensis
KEGG pathway mqr00130
Class: Metabolism > Metabolism of cofactors and vitamins
